Organism: Flavobacterium lacus. Proteins placed by automatic annotation (unreviewed entries).

Member: 3-hydroxyacyl-CoA dehydrogenase (EC 1.1.1.35). Genes: B0I10_104121 (A0A328WYK0)
  a (3S)-3-hydroxyacyl-CoA + NAD(+) = a 3-oxoacyl-CoA + NADH + H(+) [RHEA:22432]

Pathway: fatty acid beta-oxidation (lipid metabolism) in Flavobacterium lacus.
